Gluconeogenesis in Mycobacterium nonchromogenicum

Class: Carbohydrate biosynthesis. Proteins placed by automatic annotation (unreviewed entries).

Member: phosphoenolpyruvate carboxykinase (GTP) (EC 4.1.1.32). Genes: pckG (AWC18_13305, A0A1X1Z971)
  oxaloacetate + GTP = phosphoenolpyruvate + GDP + CO2 [RHEA:10388]
Member: fructose-bisphosphatase (EC 3.1.3.11). Genes: AWC18_16665 (A0A1X1Z430)
  beta-D-fructose 1,6-bisphosphate + H2O = beta-D-fructose 6-phosphate + phosphate [RHEA:11064]
Member: glucose-6-phosphate isomerase (EC 5.3.1.9). Genes: pgi (AWC18_02760, A0A1X1ZMY3)
  alpha-D-glucose 6-phosphate = beta-D-fructose 6-phosphate [RHEA:11816]
Member: triose-phosphate isomerase (EC 5.3.1.1). Genes: tpiA (AWC18_02095, A0A1X1ZP71)
  D-glyceraldehyde 3-phosphate = dihydroxyacetone phosphate [RHEA:18585]
Member: pyruvate carboxylase (EC 6.4.1.1). Genes: AWC18_10705 (A0A1X1ZC49)
  hydrogencarbonate + pyruvate + ATP = oxaloacetate + ADP + phosphate + H(+) [RHEA:20844]
